Organism: Rattus norvegicus (translated from human by orthology)

Regulation collected from pathway and interaction resources:
1. Signalling regulators without a cited paper, each acts on [this gene product]: Cdk1 [HPRD, PhosphoSite, iPTMnet, phosphoELM]; Trim24 [PhosphoPoint]
2. Binding partners, no direction known: A0A0G2K700 [HPRD, SPIKE; PMID 16169070]; B2RZD1 [HINT, SPIKE; PMID 17380188, 35271311]; Canx [HINT, IntAct, SPIKE; PMID 17380188, 22314232, 29568061, 35271311]; Eef1a1 [HPRD, SPIKE; PMID 16169070]; Eef1a1l1 [HPRD, SPIKE; PMID 16169070]; Eef1a1l2 [HPRD, SPIKE; PMID 16169070]; Ptn [HPRD, SPIKE; PMID 16169070, 16713569]; Utp14a [HPRD, SPIKE; PMID 16169070]

Target: Ssr1
Identifier: A0A0G2JXS8